RNA Pol II CTD phosphorylation and interaction with CE

Organism: Sus scrofa
Source: Reactome R-SSC-77075

Inferred computationally, by protein orthology, from the curated human pathway; names of forms and residue numbers follow that pathway's proteins.

Part of: RNA Polymerase II Transcription

Steps in order:

1. Extrusion of 5'-end of 30 nt long transcript through the pore in Pol II complex
Equation: Pol II transcription complex containing extruded transcript to +30 => Pol II transcription complex containing extruded transcript to +30
Compartment: nucleoplasm
Where:
  Pol II transcription complex containing extruded transcript to +30 = complex of RNA Polymerase II (unphosphorylated):TFIIF complex, TFIIH, template DNA:30 nt transcript hybrid
  RNA Polymerase II (unphosphorylated):TFIIF complex = complex of TFIIF, RNA Polymerase II holoenzyme complex (unphosphorylated)
  TFIIF = complex of GTF2F2, GTF2F1
  RNA Polymerase II holoenzyme complex (unphosphorylated) = complex of POLR2J, POLR2D, POLR2C, POLR2K, POLR2A, POLR2E, POLR2F, POLR2H, POLR2L, POLR2B, POLR2G, POLR2I
  TFIIH = complex of CAK, GTF2H2 (GTF2H2C), GTF2H3, GTF2H4, GTF2H5, ERCC2, ERCC3, GTF2H1
  CAK = complex of MNAT1, CCNH, CDK7
Evidence (PubMed): 19941815
Follows, from another pathway: Addition of nucleotides between position +11 and +30 (in RNA Polymerase II Promoter Escape)
Followed by: step 2

2. Phosphorylation (Ser5) of RNA pol II CTD
Equation: 13 ATP + Pol II transcription complex containing extruded transcript to +30 => 13 ADP + Pol II transcription complex with (ser5) phosphorylated CTD containing extruded transcript to +30
Compartment: nucleoplasm
Enzyme or catalyst: Pol II transcription complex containing extruded transcript to +30, protein serine/threonine kinase activity (active unit: CDK7) (EC 2.7.11.-)
Where:
  Pol II transcription complex with (ser5) phosphorylated CTD containing extruded transcript to +30 = complex of TFIIH, template DNA:30 nt transcript hybrid, RNA polymerase II (phosphorylated):TFIIF complex
  RNA polymerase II (phosphorylated):TFIIF complex = complex of RNA Polymerase II holoenzyme complex (phosphorylated), TFIIF
  RNA Polymerase II holoenzyme complex (phosphorylated) = complex of POLR2J, POLR2D, POLR2C, POLR2K, POLR2E, POLR2F, p-S5(CTD)-POLR2A, POLR2H, POLR2L, POLR2B, POLR2G, POLR2I
  p-S5(CTD)-POLR2A: with O-phospho-L-serine at 1843, O-phospho-L-serine at 1850, O-phospho-L-serine at 1857, O-phospho-L-serine at 1864, O-phospho-L-serine at 1871, O-phospho-L-serine at 1878, O-phospho-L-serine at 1892, O-phospho-L-serine at 1899, O-phospho-L-serine at 1906, O-phospho-L-serine at 1913, O-phospho-L-serine at 1920, O-phospho-L-serine at 1927, O-phospho-L-serine at 1934
Evidence (PubMed): 19941815
Followed by: step 3

3. RNA Polymerase II CTD (phosphorylated) binds to CE
Equation: RNGTT + Pol II transcription complex with (ser5) phosphorylated CTD containing extruded transcript to +30 => RNA Pol II with phosphorylated CTD: CE complex
Compartment: nucleoplasm
Where:
  RNA Pol II with phosphorylated CTD: CE complex = complex of TFIIH, template DNA:30 nt transcript hybrid, RNGTT, RNA polymerase II (phosphorylated):TFIIF complex
Evidence (PubMed): 24354960
Followed by: step 4

4. Activation of GT
Equation: RNA Pol II with phosphorylated CTD: CE complex => RNA Pol II with phosphorylated CTD: CE complex
Compartment: nucleoplasm
Evidence (PubMed): 24354960
Followed by: step 5

5. SPT5 subunit of Pol II binds the RNA triphosphatase (RTP)
Equation: p-SUPT5H + RNMT + RNA Pol II with phosphorylated CTD: CE complex => CE:Pol II CTD:Spt5 complex
Compartment: nucleoplasm
Where:
  p-SUPT5H: with phosphorylated residue
  CE:Pol II CTD:Spt5 complex = complex of p-SUPT5H, RNMT, TFIIH, RNGTT, template DNA:30 nt transcript hybrid, RNA polymerase II (phosphorylated):TFIIF complex
Evidence (PubMed): 24354960
Leads on, in another pathway, to: Capping complex formation (in mRNA Capping)

Genes (27): CCNH, CDK7, ERCC2, ERCC3, GTF2F1, GTF2F2, GTF2H1, GTF2H2C, GTF2H3, GTF2H4, GTF2H5, MNAT1, POLR2A, POLR2B, POLR2C, POLR2D, POLR2E, POLR2F, POLR2G, POLR2H, POLR2I, POLR2J, POLR2K, POLR2L, RNGTT, RNMT, SUPT5H